Reactions with no subsystem in Flaviramulus ichthyoenteri Th78
Subsystem of EMBL GEMs Flaviramulus ichthyoenteri Th78, a genome-scale metabolic model of Flaviramulus ichthyoenteri Th78. It holds 21 reactions and 15 genes.

1. Alcohol dehydrogenase (propanol), EC 1.1.1.202
   Nicotinamide adenine dinucleotide + 1-Propanol <-> H+ + Nicotinamide adenine dinucleotide - reduced + Propanal  (cytosol)
   Genes: WP_034039946.1

2. 4 carboxymuconolactone decarboxylase, EC 4.1.1.44
   4-Carboxymuconolactone -> CO2 + H+ + 5-Oxo-4,5-dihydrofuran-2-acetate  (cytosol)
   Genes: WP_034041057.1

3. Oxygen Independent coproporphyrinogen-III oxidase
   2 S-Adenosyl-L-methionine + Coproporphyrinogen III + 2 Nicotinamide adenine dinucleotide phosphate - reduced + 2 Ferredoxin (oxidized form 4:2) -> 2 CO2 + 2 5'-Deoxyadenosine + 2 H+ + 2 L-Methionine + 2 Nicotinamide adenine dinucleotide phosphate + Protoporphyrinogen IX + 2 Ferredoxin (reduced form 4:2)  (cytosol)
   Genes: WP_034041785.1

4. Biomass reaction
   0.000215957 10-Formyltetrahydrofolate + 0.497466 L-Alanine + 0.000215957 S-Adenosyl-L-methionine + 0.286451 L-Arginine + 0.233442 L-Asparagine + 0.233442 L-Aspartate + 52.4155 ATP + 0.00504062 Calcium + 0.00504062 Chloride + 0.000557809 Coenzyme A + 9.68419e-05 Co2+ + 0.129292 CTP + 0.000686609 Cu2+ + 0.0886878 L-Cysteine + 0.0253397 DATP + 0.0261638 DCTP + 0.0261638 DGTP + 0.0253397 DTTP + 0.000215957 Flavin adenine dinucleotide oxidized + 0.00650293 Fe2+ + 0.00756142 Fe3+ + 0.254849 L-Glutamine + 0.254849 L-Glutamate + 0.59329 Glycine + 0.208303 GTP + 47.0666 H2O + 0.0917461 L-Histidine + 0.281354 L-Isoleucine + 0.189029 Potassium + 0.436303 L-Leucine + 0.332324 L-Lysine + 0.148832 L-Methionine + 0.00840103 Magnesium + 0.000215957 5,10-Methylenetetrahydrofolate + 0.000669178 Mn2+ + 9.68419e-05 Menaquinol 8 + 0.00177318 Nicotinamide adenine dinucleotide + 0.000432883 Nicotinamide adenine dinucleotide phosphate + 0.179414 L-Phenylalanine + 0.214074 L-Proline + 0.000215957 Pyridoxal 5'-phosphate + 0.000215957 Riboflavin + 0.208977 L-Serine + 0.004201 Sulfate + 0.000215957 5,6,7,8-Tetrahydrofolate + 0.000215957 Thiamine diphosphate + 0.245675 L-Threonine + 0.0550478 L-Tryptophan + 0.133541 L-Tyrosine + 0.0968419 Undecaprenyl-diphospho-N-acetylmuramoyl-(N-acetylglucosamine)-L-ala-D-glu-meso-2,6-diaminopimeloyl-D-ala-D-ala + 0.139553 UTP + 0.409798 L-Valine + 0.000330231 Zinc -> 52.2462 ADP + 52.2462 H+ + 52.242 Phosphate + 0.749462 Diphosphate  (cytosol)

5. CYSS2, EC 2.5.1.47
   O-Acetyl-L-serine + Thiosulfate -> Acetate + S-Sulfo-L-cysteine  (cytosol)
   Genes: WP_034043207.1

6. Cysteine transaminase irreversible, EC 2.6.1.3
   L-Glutamate + Mercaptopyruvate -> 2-Oxoglutarate + L-Cysteine  (cytosol)
   Genes: WP_034044396.1

7. Cystathionine b synthase
   L-Homocysteine + L-Serine -> H2O + L Cystathionine  (cytosol)

8. Cystathionine g lyase
   H2O + L Cystathionine -> 2-Oxobutanoate + L-Cysteine + Ammonium  (cytosol)
   Genes: WP_034042678.1

9. 3 hydroxyacyl CoA dehydratase  3 hydroxydodecanoyl CoA
   (S)-3-Hydroxydodecanoyl-CoA <-> H2O + Trans Dodec 2 enoyl CoA  (cytosol)

10. Glutathione peroxidase
   Oxidized glutathione + 2 H2O <-> 2 Reduced glutathione + Hydrogen peroxide  (extracellular space)
   Genes: WP_034040401.1

11. 3 hydroxyacyl CoA dehydrogenase  acetoacetyl CoA
   Acetoacetyl-CoA + H+ + Nicotinamide adenine dinucleotide - reduced <-> Nicotinamide adenine dinucleotide + S 3 Hydroxybutyryl CoA  (cytosol)
   Genes: WP_034040168.1 or WP_034043967.1

12. 3 hydroxyacyl CoA dehydratase  3 hydroxybutanoyl CoA
   S 3 Hydroxybutyryl CoA <-> Crotonoyl-CoA + H2O  (cytosol)

13. Hydroxymethylglutaryl CoA synthase (ir), EC 2.3.3.10
   Acetoacetyl-CoA + Acetyl-CoA + H2O -> Coenzyme A + H+ + Hydroxymethylglutaryl CoA  (cytosol)

14. Hydroxymethylglutaryl CoA reductase (ir), EC 1.1.1.34
   2 H+ + 2 Nicotinamide adenine dinucleotide phosphate - reduced + Hydroxymethylglutaryl CoA -> Coenzyme A + 2 Nicotinamide adenine dinucleotide phosphate + R Mevalonate  (cytosol)
   Genes: WP_034041454.1

15. IMP cyclohydrolase, EC 3.5.4.10
   5-Formamido-1-(5-phospho-D-ribosyl)imidazole-4-carboxamide -> H2O + IMP  (cytosol)
   Genes: WP_034043478.1

16. Acetohydroxy acid isomeroreductase, EC 1.1.1.86
   (S)-2-Acetolactate + H+ + Nicotinamide adenine dinucleotide phosphate - reduced -> (R)-2,3-Dihydroxy-3-methylbutanoate + Nicotinamide adenine dinucleotide phosphate  (cytosol)
   Genes: WP_034043141.1

17. OP4ENH3, EC 4.2.1.80
   H2O + 2-Oxopent-4-enoate -> 4-Hydroxy-2-oxopentanoate  (cytosol)

18. HOPNTAL3, EC 4.1.3.39
   4-Hydroxy-2-oxopentanoate -> Acetaldehyde + Pyruvate  (cytosol)

19. Phosphoglycerate kinase
   3-Phospho-D-glyceroyl phosphate + ADP <-> 3-Phospho-D-glycerate + ATP  (cytosol)
   Genes: WP_034042379.1

20. Phosphoglycerate mutase, EC 5.4.2.12
   3-Phospho-D-glycerate <-> D-Glycerate 2-phosphate  (cytosol)
   Genes: WP_034041286.1

21. Xylose isomerase, EC 5.3.1.5
   D-Fructose -> D-Glucose  (cytosol)
   Genes: WP_034044563.1

Genes: WP_034039946.1, WP_034041057.1, WP_034041785.1, WP_034043207.1, WP_034044396.1, WP_034042678.1, WP_034040401.1, WP_034040168.1, WP_034043967.1, WP_034041454.1, WP_034043478.1, WP_034043141.1, WP_034042379.1, WP_034041286.1, WP_034044563.1